Heparin biosynthesis in Strigops habroptila

Class: Glycan metabolism. Proteins placed by automatic annotation (unreviewed entries).

Member: heparosan-N-sulfate-glucuronate 5-epimerase (EC 5.1.3.17). Genes: GLCE (A0A672UEM5)
  [heparosan-N-sulfate](n) = [heparan-N-sulfate](n) [RHEA:20197]
Member: [heparan sulfate]-glucosamine N-sulfotransferase (EC 2.8.2.8). Genes: NDST1 (A0A672U291)
  alpha-D-glucosaminyl-[heparan sulfate](n) + 3'-phosphoadenylyl sulfate = N-sulfo-alpha-D-glucosaminyl-[heparan sulfate](n) + adenosine 3',5'-bisphosphate + 2 H(+) [RHEA:21980]
Other members. Genes: NDST3 (A0A672THX1), NDST4 (A0A672TLD7), NDST2 (A0A672VBK1)
